A KEGG organism pathway
Organism: Candidatus Blochmanniella vafra (Prokaryotes > Bacteria > Enterobacteria > Blochmanniella)
Genes are placed on KEGG's reference pathway by orthology. The organism may not use every step.

Reactions
* D-Alanine => D-Alanyl-D-alanine. ATP + 2 D-Alanine <=> ADP + Orthophosphate + D-Alanyl-D-alanine (R01150, EC 6.3.2.4). Catalysed by D-alanine-D-alanine ligase: ddl (BVAF_475).
* D-Glutamate => UDP-N-acetylmuramoyl-L-alanyl-D-glutamate. ATP + UDP-N-acetylmuramoyl-L-alanine + D-Glutamate <=> ADP + Orthophosphate + UDP-N-acetylmuramoyl-L-alanyl-D-glutamate (R02783, EC 6.3.2.9). Catalysed by UDP-N-acetylmuramoylalanine--D-glutamate ligase: murD (BVAF_141).
* L-Glutamate <=> D-Glutamate (R00260, EC 5.1.1.3). Catalysed by glutamate racemase: murI (BVAF_599).
* LL-2,6-Diaminoheptanedioate <=> meso-2,6-Diaminoheptanedioate (R02735, EC 5.1.1.7). Catalysed by diaminopimelate epimerase: dapF (BVAF_581).
* meso-2,6-Diaminoheptanedioate => L-Lysine. meso-2,6-Diaminoheptanedioate <=> L-Lysine + CO2 (R00451, EC 4.1.1.20). Catalysed by diaminopimelate decarboxylase: lysA (BVAF_266).

The pathway described above: D-Amino acid metabolism - Candidatus Blochmanniella vafra
KEGG pathway bva00470
Class: Metabolism > Metabolism of other amino acids
